Oxidative phosphorylation in Corynebacterium genitalium ATCC 33030

Class: Energy metabolism. Proteins placed by automatic annotation (unreviewed entries).

Member: cytochrome-c oxidase (EC 7.1.1.9). Genes: ctaD (HMPREF0291_10997, D7WBY8)
  4 Fe(II)-[cytochrome c] + O2 + 8 H(+)(in) = 4 Fe(III)-[cytochrome c] + 2 H2O + 4 H(+)(out) [RHEA:11436]
